Phenylalanine metabolism in Volvox carteri f. nagariensis
Subsystem of Path2Models BMID000000140930, a genome-scale metabolic model of Volvox carteri f. nagariensis. It holds 8 reactions and 9 genes.
The model assigns no subsystems; reactions are grouped by the KEGG pathway of their KEGG reaction, so a group may be only a fragment of its pathway. Arrows are two-way because the pipeline did not curate directions.

- CO(2) + (2-hydroxyphenyl)acetate <-> keto-phenylpyruvate + dioxygen in the intracellular. Phenylpyruvate:oxygen oxidoreductase (hydroxylating,decarboxylating) (EC 1.13.11.27), encoded by VOLCADRAFT_62773. KEGG R01372.
- H2O + dioxygen + phenylethylamine <-> NH4(+) + hydrogen peroxide + phenylacetaldehyde in the intracellular. Phenethylamine:oxygen oxidoreductase (deaminating) (EC 1.4.3.21, 1.4.3.22, 1.4.3.4, 1.4.3.6), encoded by amx1 [VOLCADRAFT_84774] or VOLCADRAFT_60905. KEGG R02613.
- H2O + NAD(+) + L-phenylalanine <-> H(+) + NADH(2-) + NH4(+) + keto-phenylpyruvate in the intracellular. L-phenylalanine:NAD+ oxidoreductase (deaminating) (EC 1.4.1.20, 1.4.1.9), encoded by VOLCADRAFT_109854 or ast3 [VOLCADRAFT_81153] or ast1 [VOLCADRAFT_82929]. KEGG R00688.
- H2O + dioxygen + L-phenylalanine <-> NH4(+) + keto-phenylpyruvate + hydrogen peroxide in the intracellular. L-Phenylalanine:oxygen oxidoreductase (deaminating) (EC 1.4.3.2), encoded by VOLCADRAFT_109854 or ast3 [VOLCADRAFT_81153] or ast1 [VOLCADRAFT_82929]. KEGG R00689.
- 2-oxoglutarate + L-phenylalanine <-> keto-phenylpyruvate + L-glutamate in the intracellular. L-Phenylalanine:2-oxoglutarate aminotransferase (EC 2.6.1.1, 2.6.1.24, 2.6.1.42, 2.6.1.5, 2.6.1.57, 2.6.1.58, 2.6.1.60, 2.6.1.7, 2.6.1.9), encoded by VOLCADRAFT_109854 or VOLCADRAFT_103084 or ast3 [VOLCADRAFT_81153] or ast1 [VOLCADRAFT_82929]. KEGG R00694.
- keto-phenylpyruvate <-> keto-phenylpyruvate in the intracellular. Phenylpyruvate keto-enol-isomerase (EC 5.3.2.1), encoded by VOLCADRAFT_83092. KEGG R01378.
- pyruvate + L-phenylalanine <-> keto-phenylpyruvate + L-alanine zwitterion in the intracellular. L-phenylalanine:pyruvate aminotransferase (EC 2.6.1.58), encoded by VOLCADRAFT_109854 or ast3 [VOLCADRAFT_81153] or ast1 [VOLCADRAFT_82929]. KEGG R00692.
- 5,6,7,8-tetrahydrobiopterin + dioxygen + L-phenylalanine <-> H2O + D-erythro-7,8-dihydrobiopterin + L-tyrosine zwitterion in the intracellular. L-Phenylalanine,tetrahydrobiopterin:oxygen oxidoreductase (4-hydroxylating) (EC 1.14.16.1), encoded by VOLCADRAFT_96350. KEGG R01795.

Genes: amx1, VOLCADRAFT_60905, VOLCADRAFT_62773, VOLCADRAFT_109854, VOLCADRAFT_103084, ast3, ast1, VOLCADRAFT_83092, VOLCADRAFT_96350